Pathway: Phenazine biosynthesis - Methylobacterium organophilum
KEGG pathway mog00405
Organism: Methylobacterium organophilum (Prokaryotes > Bacteria > Alphaproteobacteria > Methylobacterium)
Genes are placed on KEGG's reference pathway by orthology. The organism may not use every step.
Class: Metabolism > Biosynthesis of other secondary metabolites

Reactions
- (5S,6S)-6-Amino-5-hydroxycyclohexa-1,3-diene-1-carboxylate <=> (1R,6S)-6-Amino-5-oxocyclohex-2-ene-1-carboxylate (R09707, EC 5.3.3.17). Catalysed by trans-2,3-dihydro-3-hydroxyanthranilate isomerase: MMB17_13320.
- Chorismate => Anthranilate. Chorismate + L-Glutamine <=> Anthranilate + Pyruvate + L-Glutamate (R00986, EC 4.1.3.27). Catalysed by anthranilate synthase component I: trpE (MMB17_15755); anthranilate synthase component II: MMB17_15705.
